Pyridoxine 5'-phosphate biosynthesis in Herbaspirillum aquaticum

Class: Cofactor biosynthesis. Proteins placed by automatic annotation (unreviewed entries).

Sub-pathway: pyridoxine 5'-phosphate from D-erythrose 4-phosphate
Step 3 of 5: phosphoserine transaminase (EC 2.6.1.52). Genes: serC (CEJ45_17845, A0A225SRA7)
  4-(phosphooxy)-L-threonine + 2-oxoglutarate = (R)-3-hydroxy-2-oxo-4-phosphooxybutanoate + L-glutamate [RHEA:16573]
  O-phospho-L-serine + 2-oxoglutarate = 3-phosphooxypyruvate + L-glutamate [RHEA:14329]
Step 4 of 5: 4-hydroxythreonine-4-phosphate dehydrogenase (EC 1.1.1.262). Genes: pdxA (CEJ45_07940, A0A225SVL9)
  4-(phosphooxy)-L-threonine + NAD(+) = 3-amino-2-oxopropyl phosphate + CO2 + NADH [RHEA:32275]
Step 5 of 5: pyridoxine 5'-phosphate synthase (EC 2.6.99.2). Genes: pdxJ (CEJ45_02505, A0A225SXV4)
  3-amino-2-oxopropyl phosphate + 1-deoxy-D-xylulose 5-phosphate = pyridoxine 5'-phosphate + phosphate + 2 H2O + H(+) [RHEA:15265]
